Biotin biosynthesis in Bacteroides muris (ex Afrizal et al. 2022)

Class: Cofactor biosynthesis. Proteins placed by automatic annotation (unreviewed entries).

Sub-pathway: biotin from 7,8-diaminononanoate
Step 1 of 2: dethiobiotin synthase (EC 6.3.3.3). Genes: bioD (E5355_12910, A0A4S2ANX6)
  (7R,8S)-7,8-diammoniononanoate + CO2 + ATP = (4R,5S)-dethiobiotin + ADP + phosphate + 3 H(+) [RHEA:15805]
  (7R,8S)-8-amino-7-(carboxyamino)nonanoate + ATP = (4R,5S)-dethiobiotin + ADP + phosphate + H(+) [RHEA:63684]
Step 2 of 2: biotin synthase (EC 2.8.1.6); adenosylmethionine--8-amino-7-oxononanoate transaminase (EC 2.6.1.62). Genes: bioA (E5355_12890, A0A4S2ANG0)
  (4R,5S)-dethiobiotin + (sulfur carrier)-SH + 2 reduced [2Fe-2S]-[ferredoxin] + 2 S-adenosyl-L-methionine = (sulfur carrier)-H + biotin + 2 5'-deoxyadenosine + 2 L-methionine + 2 oxidized [2Fe-2S]-[ferredoxin] [RHEA:22060]
  (8S)-8-amino-7-oxononanoate + S-adenosyl-L-methionine = S-adenosyl-4-methylsulfanyl-2-oxobutanoate + (7R,8S)-7,8-diammoniononanoate [RHEA:16861]

Not placed at a step:
Member: malonyl-[acyl-carrier protein] O-methyltransferase (EC 2.1.1.197). Genes: bioC (E5355_12905, A0A4S2ANI4)
  malonyl-[ACP] + S-adenosyl-L-methionine = malonyl-[ACP] methyl ester + S-adenosyl-L-homocysteine [RHEA:17105]
